MapMan bin: Coenzyme metabolism > thiamine pyrophosphate biosynthesis > hydroxymethylpyrimidine diphosphate biosynthesis > hydroxymethylpyrimidine phosphate synthase (ThiC)
Species: Chlamydomonas reinhardtii
Database: MapMan bin assignment (PLAZA 5.0)
Identifier: 7.2.1.1
Parent bin: Coenzyme metabolism > thiamine pyrophosphate biosynthesis > hydroxymethylpyrimidine diphosphate biosynthesis

Genes assigned to this bin (1):
- CHLRE_05g240850v5 (uncharacterized protein)
